Glycolysis in Sandarakinorhabdus cyanobacteriorum

Class: Carbohydrate degradation. Proteins placed by automatic annotation (unreviewed entries).

Sub-pathway: D-glyceraldehyde 3-phosphate and glycerone phosphate from D-glucose
Step 2 of 4: glucose-6-phosphate isomerase (EC 5.3.1.9). Genes: pgi (CHU93_16650, A0A255Y490)
  alpha-D-glucose 6-phosphate = beta-D-fructose 6-phosphate [RHEA:11816]

Sub-pathway: D-glyceraldehyde 3-phosphate from glycerone phosphate
Step 1 of 1: triose-phosphate isomerase (EC 5.3.1.1). Genes: tpiA (CHU93_09010, A0A255YHL3)
  D-glyceraldehyde 3-phosphate = dihydroxyacetone phosphate [RHEA:18585]

Sub-pathway: pyruvate from D-glyceraldehyde 3-phosphate
Step 2 of 5: phosphoglycerate kinase (EC 2.7.2.3). Genes: pgk (CHU93_10745, A0A255YDD9)
  (2R)-3-phosphoglycerate + ATP = (2R)-3-phospho-glyceroyl phosphate + ADP [RHEA:14801]
Step 3 of 5: phosphoglycerate mutase (2,3-diphosphoglycerate-dependent) (EC 5.4.2.11); phosphoglycerate mutase (2,3-diphosphoglycerate-independent) (EC 5.4.2.12). Genes: gpmA (CHU93_14220, A0A255Y8E0)
  (2R)-2-phosphoglycerate = (2R)-3-phosphoglycerate [RHEA:15901]
Step 4 of 5: phosphopyruvate hydratase (EC 4.2.1.11). Genes: eno (CHU93_15740, A0A255Y547)
  (2R)-2-phosphoglycerate = phosphoenolpyruvate + H2O [RHEA:10164]
Step 5 of 5: pyruvate kinase (EC 2.7.1.40). Genes: pyk (CHU93_14095, A0A255Y6X5)
  pyruvate + ATP = phosphoenolpyruvate + ADP + H(+) [RHEA:18157]
